Organism: Sulfuritalea hydrogenivorans sk43H. Proteins placed by automatic annotation (unreviewed entries).

Sub-pathway: L-glutamate 5-semialdehyde from L-glutamate
Step 1 of 2: glutamate 5-kinase (EC 2.7.2.11). Genes: proB (SUTH_03103, W0SJK5)
  L-glutamate + ATP = L-glutamyl 5-phosphate + ADP [RHEA:14877]
Step 2 of 2: glutamate-5-semialdehyde dehydrogenase (EC 1.2.1.41). Genes: proA (SUTH_03233, W0SJS4)
  L-glutamate 5-semialdehyde + phosphate + NADP(+) = L-glutamyl 5-phosphate + NADPH + H(+) [RHEA:19541]

Sub-pathway: L-proline from L-glutamate 5-semialdehyde
Step 1 of 1: pyrroline-5-carboxylate reductase (EC 1.5.1.2). Genes: proC (SUTH_00265, W0SAP7)
  L-proline + NADP(+) = (S)-1-pyrroline-5-carboxylate + NADPH + 2 H(+) [RHEA:14109]
  L-proline + NAD(+) = (S)-1-pyrroline-5-carboxylate + NADH + 2 H(+) [RHEA:14105]

Pathway: L-proline biosynthesis (amino-acid biosynthesis) in Sulfuritalea hydrogenivorans sk43H.
